One subsystem of EMBL GEMs Zobellia uliginosa MAR 2009 138, a genome-scale metabolic model of Zobellia uliginosa MAR 2009 138: 71 reactions and 4 genes.
The model file names no subsystems; reactions are grouped by the subsystem or pathway that their identifiers have in BiGG, VMH, KEGG or MetaCyc, so a group may be only a fragment of its pathway.

1. LalaDgluMdap (tripeptide) transport via diffusion (extracellular to periplasm)
   L-alanine-D-glutamate-meso-2,6-diaminoheptanedioate [extracellular space] <-> L-alanine-D-glutamate-meso-2,6-diaminoheptanedioate [periplasm]

2. LalaDgluMdapDala (pentapeptide) transport via diffusion (extracellular to periplasm)
   L-alanine-D-glutamate-meso-2,6-diaminoheptanedioate-D-alanine [extracellular space] <-> L-alanine-D-glutamate-meso-2,6-diaminoheptanedioate-D-alanine [periplasm]

3. 5-Dehydro-D-gluconate transport via diffusion (extracellular to periplasm)
   5-Dehydro-D-gluconate [extracellular space] <-> 5-Dehydro-D-gluconate [periplasm]

4. Acetate transport via diffusion (extracellular to periplasm)
   Acetate [extracellular space] <-> Acetate [periplasm]
   Genes: WP_038238033.1 or WP_051915416.1

5. D-alanyl-D-alanine (DalaDala) transport via diffusion (extracellular to periplasm)
   D-Alanyl-D-alanine [extracellular space] <-> D-Alanyl-D-alanine [periplasm]

6. L-arabinose transport via diffusion (extracellular to periplasm)
   L-Arabinose [extracellular space] <-> L-Arabinose [periplasm]

7. Arsenite transport via diffusion (extracellular to periplasm)
   Arsenite [extracellular space] <-> Arsenite [periplasm]

8. Butyrate transport via diffusion (extracellular to periplasm)
   Butyrate (n-C4:0) [extracellular space] <-> Butyrate (n-C4:0) [periplasm]
   Genes: WP_038238033.1 or WP_051915416.1

9. Calcium (Ca+2) transport via diffusion (extracellular to periplasm), EC 3.6.3.8
   Calcium [extracellular space] <-> Calcium [periplasm]
   Genes: WP_038238033.1 or WP_051915416.1

10. Cadmium (Cd+2) transport via diffusion (extracellular to periplasm)
   Cadmium [extracellular space] <-> Cadmium [periplasm]
   Genes: WP_038238033.1 or WP_051915416.1

11. L-Cysteinylglycine transport via diffusion (extracellular to periplasm)
   Cys-Gly [extracellular space] <-> Cys-Gly [periplasm]

12. Citrate transport via diffusion (extracellular to periplasm)
   Citrate [extracellular space] <-> Citrate [periplasm]

13. Chloride (Cl-1) transport via diffusion (extracellular to periplasm)
   Chloride [extracellular space] <-> Chloride [periplasm]
   Genes: WP_038238033.1 or WP_051915416.1

14. CO2 transport via diffusion (extracellular to periplasm)
   CO2 [extracellular space] <-> CO2 [periplasm]
   Genes: WP_038238033.1 or WP_051915416.1

15. Cobalt (Co+2) transport via diffusion (extracellular to periplasm)
   Co2+ [extracellular space] <-> Co2+ [periplasm]
   Genes: WP_038238033.1 or WP_051915416.1

16. Copper (Cu+2) transport via diffusion (extracellular to periplasm)
   Cu2+ [extracellular space] <-> Cu2+ [periplasm]
   Genes: WP_038238033.1 or WP_051915416.1

17. L-cysteine transport via diffusion (extracellular to periplasm)
   L-Cysteine [extracellular space] <-> L-Cysteine [periplasm]

18. D-Alanine transport via diffusion (extracellular to periplasm)
   D-Alanine [extracellular space] <-> D-Alanine [periplasm]

19. D-arabinose transport via diffusion (extracellular to periplasm)
   D Arabinose [extracellular space] <-> D Arabinose [periplasm]
   Genes: WP_038231833.1

20. Decanoate transport via diffusion (extracellular to periplasm)
   Decanoate (n-C10:0) [extracellular space] <-> Decanoate (n-C10:0) [periplasm]

21. Deoxyribose transport via diffusion extracellular to periplasm
   Deoxyribose [extracellular space] <-> Deoxyribose [periplasm]

22. Ethanol transport via diffusion (extracellular to periplasm)
   Ethanol [extracellular space] <-> Ethanol [periplasm]
   Genes: WP_038238033.1 or WP_051915416.1

23. Iron (II) transport via diffusion (extracellular to periplasm)
   Fe2+ [extracellular space] <-> Fe2+ [periplasm]
   Genes: WP_038238033.1 or WP_051915416.1

24. Formate transport via diffusion (extracellular to periplasm)
   Formate [extracellular space] <-> Formate [periplasm]
   Genes: WP_038238033.1 or WP_051915416.1

25. L-fucose transport via diffusion (extracellular to periplasm)
   L-Fucose [extracellular space] <-> L-Fucose [periplasm]

26. Glycero-3-phosphoethanolamine transport via diffusion (extracellular to periplasm)
   Sn-Glycero-3-phosphoethanolamine [extracellular space] <-> Sn-Glycero-3-phosphoethanolamine [periplasm]

27. D-galactonate transport via diffusion (extracellular to periplasm)
   D-Galactonate [extracellular space] <-> D-Galactonate [periplasm]

28. D-galactose transport via diffusion (extracellular to periplasm)
   D-Galactose [extracellular space] <-> D-Galactose [periplasm]

29. D-galacturonate transport via diffusion (extracellular to periplasm)
   D-Galacturonate [extracellular space] <-> D-Galacturonate [periplasm]
   Genes: WP_038238033.1 or WP_051915416.1

30. D-glucuronat transport via diffusion (extracellular to periplasm)
   D-Glucuronate [extracellular space] <-> D-Glucuronate [periplasm]
   Genes: WP_038238033.1 or WP_051915416.1

31. L-glutamine transport via diffusion (extracellular to periplasm)
   L-Glutamine [extracellular space] <-> L-Glutamine [periplasm]

32. Glycerol-3-phosphate transport via diffusion (extracellular to periplasm)
   Glycerol 3-phosphate [extracellular space] <-> Glycerol 3-phosphate [periplasm]

33. Glycerol transport via diffusion (extracellular to periplasm)
   Glycerol [extracellular space] <-> Glycerol [periplasm]
   Genes: WP_038238033.1 or WP_051915416.1

34. Glutathione transport via diffusion (extracellular to periplasm)
   Reduced glutathione [extracellular space] <-> Reduced glutathione [periplasm]

35. H2O transport via diffusion (extracellular to periplasm)
   H2O [extracellular space] <-> H2O [periplasm]
   Genes: WP_038238033.1 or WP_051915352.1 or WP_051915416.1 (can also be spontaneous)

36. Hydrogen transport via diffusion (extracellular to periplasm)
   H2 [extracellular space] <-> H2 [periplasm]
   Genes: WP_038238033.1 or WP_051915416.1

37. Proton transport via diffusion (extracellular to periplasm)
   H+ [extracellular space] <-> H+ [periplasm]
   Genes: WP_038238033.1 or WP_051915416.1

38. Hexanoate transport via diffusion (extracellular to periplasm)
   Hexanoate (n-C6:0) [extracellular space] <-> Hexanoate (n-C6:0) [periplasm]

39. Hypoxanthine transport via diffusion (extracellular to periplasm)
   Hypoxanthine [extracellular space] <-> Hypoxanthine [periplasm]
   Genes: WP_038238033.1 or WP_051915416.1

40. L-idonate transport via diffusion (extracellular to periplasm)
   L-Idonate [extracellular space] <-> L-Idonate [periplasm]

41. L-isoleucine transport via diffusion (extracellular to periplasm)
   L-Isoleucine [extracellular space] <-> L-Isoleucine [periplasm]
   Genes: WP_038238033.1 or WP_051915416.1

42. Inositol transport via diffusion (extracellular to periplasm)
   Myo-Inositol [extracellular space] <-> Myo-Inositol [periplasm]

43. Potassium transport via diffusion (extracellular to periplasm)
   Potassium [extracellular space] <-> Potassium [periplasm]
   Genes: WP_038238033.1 or WP_051915416.1

44. L-alanyl-D-glutamate transport via diffusion (extracellular to periplasm)
   L-alanine-D-glutamate [extracellular space] <-> L-alanine-D-glutamate [periplasm]

45. L-alanyl-L-glutamate transport via diffusion (extracellular to periplasm)
   L-alanine-L-glutamate [extracellular space] <-> L-alanine-L-glutamate [periplasm]

46. L-leucine transport via diffusion (extracellular to periplasm)
   L-Leucine [extracellular space] <-> L-Leucine [periplasm]
   Genes: WP_038238033.1 or WP_051915416.1

47. L-lysine transport via diffusion (extracellular to periplasm)
   L-Lysine [extracellular space] <-> L-Lysine [periplasm]
   Genes: WP_038238033.1 or WP_051915416.1

48. L-Lyxose transport via diffusion (extracellular to periplasm)
   L-Lyxose [extracellular space] <-> L-Lyxose [periplasm]

49. Methanol transport via diffusion (extracellular to periplasm)
   Methanol [extracellular space] <-> Methanol [periplasm]
   Genes: WP_038238033.1 or WP_051915416.1

50. Magnesium (Mg+2) transport via diffusion (extracellular to periplasm)
   Magnesium [extracellular space] <-> Magnesium [periplasm]
   Genes: WP_038238033.1 or WP_051915416.1

51. Manganese (Mn+2) transport via diffusion (extracellular to periplasm)
   Mn2+ [extracellular space] <-> Mn2+ [periplasm]
   Genes: WP_038238033.1 or WP_051915416.1

52. Sodium transport via diffusion (extracellular to periplasm)
   Sodium [extracellular space] <-> Sodium [periplasm]
   Genes: WP_038238033.1 or WP_051915416.1

53. Ammonia transport via diffusion (extracellular to periplasm)
   Ammonium [extracellular space] <-> Ammonium [periplasm]
   Genes: WP_038238033.1 or WP_051915416.1 (can also be spontaneous)

54. Nickel transport via diffusion (extracellular to periplasm)
   Nickel [extracellular space] <-> Nickel [periplasm]
   Genes: WP_038238033.1 or WP_051915416.1

55. NMN transport via diffusion (extracellular to periplasm)
   NMN [extracellular space] <-> NMN [periplasm]

56. Nitrite transport via diffusion (extracellular to periplasm)
   Nitrite [extracellular space] <-> Nitrite [periplasm]
   Genes: WP_038238033.1 or WP_051915416.1

57. Nitrate transport via diffusion (extracellular to periplasm)
   Nitrate [extracellular space] <-> Nitrate [periplasm]
   Genes: WP_038238033.1 or WP_051915416.1

58. Octanoate transport via diffusion (extracellular to periplasm)
   Octanoate (n-C8:0) [extracellular space] <-> Octanoate (n-C8:0) [periplasm]

59. Phosphate transport via diffusion (extracellular to periplasm)
   Phosphate [extracellular space] <-> Phosphate [periplasm]
   Genes: WP_038238033.1 or WP_051915416.1

60. Propionate transport via diffusion
   Propionate (n-C3:0) [extracellular space] <-> Propionate (n-C3:0) [periplasm]
   Genes: WP_038238033.1 or WP_051915416.1

61. L-Prolinylglycine transport via diffusion (extracellular to periplasm)
   L-Prolinylglycine [extracellular space] <-> L-Prolinylglycine [periplasm]

62. Pyruvate transport via diffusion (extracellular to periplasm)
   Pyruvate [extracellular space] <-> Pyruvate [periplasm]
   Genes: WP_038238033.1 or WP_051915416.1

63. Ribose transport via diffusion (extracellular to periplasm)
   D-Ribose [extracellular space] <-> D-Ribose [periplasm]

64. L-rhamnose transport via diffusion (extracellular to periplasm)
   L-Rhamnose [extracellular space] <-> L-Rhamnose [periplasm]

65. Sulfate transport via diffusion (extracellular to periplasm)
   Sulfate [extracellular space] <-> Sulfate [periplasm]
   Genes: WP_038238033.1 or WP_051915416.1

66. Succinate transport via diffusion (extracellular to periplasm)
   Succinate [extracellular space] <-> Succinate [periplasm]

67. Taurine transport via diffusion (extracellular to periplasm)
   Taurine [extracellular space] <-> Taurine [periplasm]
   Genes: WP_038238033.1 or WP_051915416.1

68. Thiosulfate transport via diffusion (extracellular to periplasm)
   Thiosulfate [extracellular space] <-> Thiosulfate [periplasm]
   Genes: WP_038238033.1 or WP_051915416.1

69. L-valine transport via diffusion (extracellular to periplasm)
   L-Valine [extracellular space] <-> L-Valine [periplasm]
   Genes: WP_038238033.1 or WP_051915416.1

70. D-xylose transport via diffusion (extracellular to periplasm)
   D-Xylose [extracellular space] <-> D-Xylose [periplasm]

71. Zinc (Zn+2) transport via diffusion (extracellular to periplasm)
   Zinc [extracellular space] <-> Zinc [periplasm]
   Genes: WP_038238033.1 or WP_051915416.1

Genes: WP_038238033.1, WP_051915416.1, WP_038231833.1, WP_051915352.1

Subsystem: Transport, Outer Membrane Porin